Glutathione metabolism in Cupriavidus cauae

Class: Sulfur metabolism. Proteins placed by automatic annotation (unreviewed entries).

Member: gamma-glutamyltransferase (EC 2.3.2.2); glutathione gamma-glutamate hydrolase (EC 3.4.19.13). Genes: ggt (F1599_00560, A0A5M8BD90)
  an N-terminal (5-L-glutamyl)-[peptide] + an alpha-amino acid = 5-L-glutamyl amino acid + an N-terminal L-alpha-aminoacyl-[peptide] [RHEA:23904]
  an S-substituted glutathione + H2O = an S-substituted L-cysteinylglycine + L-glutamate [RHEA:59468]
  glutathione + H2O = L-cysteinylglycine + L-glutamate [RHEA:28807]
Member: glutathione gamma-glutamate hydrolase (EC 3.4.19.13); gamma-glutamyltransferase (EC 2.3.2.2). Genes: ggt (F1599_19890, A0A5M8A5F4)
  glutathione + H2O = L-cysteinylglycine + L-glutamate [RHEA:28807]
  an S-substituted glutathione + H2O = an S-substituted L-cysteinylglycine + L-glutamate [RHEA:59468]
  an N-terminal (5-L-glutamyl)-[peptide] + an alpha-amino acid = 5-L-glutamyl amino acid + an N-terminal L-alpha-aminoacyl-[peptide] [RHEA:23904]
